A KEGG organism pathway
Organism: Cebus imitator (Panamanian white-faced capuchin) (Eukaryotes > Animals > Mammals > Primates)
The steps and any description are KEGG's general ones. This genome's genes are matched to them by orthology.

Interactions and regulation (reference wiring, genes placed by orthology):
  Key: -> activation, -| inhibition, => induced expression, =| repressed expression, --- binding, -+- dissociation, ..> indirect effect, -/- lost interaction, ... state change.
  TGFB1/TGFB2/TGFB3 -> TGFBR1/TGFBR2
  TGFBR1/TGFBR2 -> SMAD3
  ADP -> STK11
  STK11 -> PRKAA1 group (PRKAA1, PRKAA2, PRKAB1, PRKAB2, PRKAG2, PRKAG3, PRKAG1); FOXO1 group (FOXO1, FOXO3, FOXO4, FOXO6) (phosphorylation)
  PRKAA1 group -> FOXO1 group (phosphorylation)
  AMP -> STK11
  SMAD4 -> SMAD3
  MAPK8/MAPK9/MAPK10 -> FOXO1 group (phosphorylation)
  STK4 -> FOXO1 group (phosphorylation)
  NLK -| FOXO1 group (phosphorylation)
  IGF1 -> IGF1R
  IGF1R -> IRS1/IRS2/IRS4
  IRS1/IRS2/IRS4 -> PIK3CD group (PIK3CD, PIK3CA, PIK3CB, PIK3R2, PIK3R1, PIK3R3)
  PIK3CD group -> Phosphatidylinositol-3,4,5-trisphosphate
  Phosphatidylinositol-3,4,5-trisphosphate -> PDPK1
  PDPK1 -> CHUK/IKBKB; AKT2/AKT1/AKT3; SGK1/SGK2/SGK3 (phosphorylation)
  SGK1/SGK2/SGK3 -| FOXO1 group (phosphorylation)
  AKT2/AKT1/AKT3 -> CHUK/IKBKB (phosphorylation)
  AKT2/AKT1/AKT3 -| FOXO1 group (phosphorylation)
  CHUK/IKBKB -| FOXO1 group (phosphorylation)
  CHUK/IKBKB -| PTEN
  PTEN -| Phosphatidylinositol-3,4,5-trisphosphate (dephosphorylation)
  INS -> INSR
  INSR -> IRS1/IRS2/IRS4
  SETD7 -| FOXO1 group (methylation)
  L-Glutamate -> GRM1
  GRM1 --- HOMER3/HOMER2/HOMER1; AGAP2
  HOMER3/HOMER2/HOMER1 -> PIK3CD group (indirect effect)
  AGAP2 -> PIK3CD group (indirect effect)
  IL6 -> STAT3 (indirect effect)
  STAT3 -> FOXO1 group
  IL10 -> STAT3 (indirect effect)
  108289508 [CSNK1E] -> FOXO1 group (phosphorylation)
  MAPK11 group (MAPK11, MAPK12, MAPK13, MAPK14) -> FOXO1 group (phosphorylation)
  CDK2 -| FOXO1 group (phosphorylation)
  PRMT1 -> FOXO1 group (methylation)
  USP7 -| FOXO1 group
  FOXO1 group => CCNB1 group (CCNB1, CCNB2, CCNB3, 108304329 [CCNB1]); CCND1/CCND2; CCNG2; 108316267 [CDKN2B]; CDKN2D; CDKN1A; CDKN1B; RBL2; PLK1 group (PLK1, PLK2, PLK3, PLK4); GADD45B/GADD45G/GADD45A; FASLG/108305379 [TNFSF6]; BCL2L11; TNFSF10; BCL6; BNIP3; ATG12/108304551 [ATG12]; GABARAPL2 group (GABARAPL2, GABARAP, GABARAPL1, 108284210 [GABARAP], 108310465 [GABARAP]); CAT; SOD2; ATM; PCK1/PCK2; G6PC1/G6PC3/G6PC2; IL7R; KLF2; S1PR1/S1PR4; RAG1/RAG2; FBXO25/FBXO32; DEPP1
  EGF -> EGFR
  EGFR -> GRB2
  GRB2 -> SOS2/SOS1
  SOS2/SOS1 -> HRAS group (HRAS, KRAS, NRAS, 108289201 [NRAS])
  HRAS group -> BRAF/RAF1/ARAF
  BRAF/RAF1/ARAF -> MAP2K2/108282680 [MAP2K1] (phosphorylation)
  MAP2K2/108282680 [MAP2K1] -> MAPK1/MAPK3 (phosphorylation)
  MAPK1/MAPK3 -| FOXO1 group (phosphorylation)

Genes:
  PIK3CD (108286022): phosphatidylinositol 4,5-bisphosphate 3-kinase catalytic subunit delta isoform isoform X1 [K00922; EC 2.7.1.153]
  PIK3CA (108287732): phosphatidylinositol 4,5-bisphosphate 3-kinase catalytic subunit alpha isoform [K00922; EC 2.7.1.153]
  PIK3CB (108300786): phosphatidylinositol 4,5-bisphosphate 3-kinase catalytic subunit beta isoform isoform X1 [K00922; EC 2.7.1.153]
  G6PC1 (108289795): glucose-6-phosphatase isoform X1 [K01084; EC 3.1.3.9]
  G6PC3 (108294299): glucose-6-phosphatase 3 isoform X1 [K01084; EC 3.1.3.9]
  G6PC2 (108297042): glucose-6-phosphatase 2 isoform X1 [K01084; EC 3.1.3.9]
  PTEN (108309821): phosphatidylinositol 3,4,5-trisphosphate 3-phosphatase and dual-specificity protein phosphatase PTEN isoform X2 [K01110; EC 3.1.3.16, 3.1.3.48, 3.1.3.67]
  PCK1 (108309953): phosphoenolpyruvate carboxykinase, cytosolic [GTP] [K01596; EC 4.1.1.32]
  PCK2 (108315364): phosphoenolpyruvate carboxykinase [GTP], mitochondrial isoform X1 [K01596; EC 4.1.1.32]
  CDK2 (108296806): cyclin-dependent kinase 2 isoform X1 [K02206; EC 2.7.11.22]
  PIK3R2 (108284538): phosphatidylinositol 3-kinase regulatory subunit beta [K02649]
  PIK3R1 (108295514): phosphatidylinositol 3-kinase regulatory subunit alpha isoform X1 [K02649]
  PIK3R3 (108312772): phosphatidylinositol 3-kinase regulatory subunit gamma isoform X1 [K02649]
  HRAS (108288791): GTPase HRas isoform X1 [K02833]
  SOS2 (108287976): son of sevenless homolog 2 isoform X1 [K03099]
  SOS1 (108293763): son of sevenless homolog 1 [K03099]
  CAT (108305771): catalase [K03781; EC 1.11.1.6]
  SKP2 (108317630): S-phase kinase-associated protein 2 isoform X1 [K03875]
  S1PR1 (108317260): sphingosine 1-phosphate receptor 1 [K04288]
  S1PR4 (108288488): sphingosine 1-phosphate receptor 4 [K04293]
  EGF (108290027): pro-epidermal growth factor isoform X1 [K04357]
  EGFR (108294535): epidermal growth factor receptor isoform X1 [K04361; EC 2.7.10.1]
  GRB2 (108309416): growth factor receptor-bound protein 2 [K04364]
  BRAF (108283419): serine/threonine-protein kinase B-raf isoform X1 [K04365; EC 2.7.11.1]
  RAF1 (108284634): RAF proto-oncogene serine/threonine-protein kinase isoform X1 [K04366; EC 2.7.11.1]
  108282680: dual specificity mitogen-activated protein kinase kinase 1-like [K04368; EC 2.7.12.2]
  MAP2K2 (108288453): dual specificity mitogen-activated protein kinase kinase 2 [K04369; EC 2.7.12.2]
  MAPK1 (108296197): mitogen-activated protein kinase 1 [K04371; EC 2.7.11.24]
  MAPK3 (108296669): mitogen-activated protein kinase 3 [K04371; EC 2.7.11.24]
  TGFBR2 (108299396): TGF-beta receptor type-2 isoform X1 [K04388; EC 2.7.11.30]
  108305379: tumor necrosis factor ligand superfamily member 6-like [K04389]
  FASLG (108305380): tumor necrosis factor ligand superfamily member 6 [K04389]
  GADD45B (108288511): growth arrest and DNA damage-inducible protein GADD45 beta [K04402]
  GADD45G (108304315): growth arrest and DNA damage-inducible protein GADD45 gamma [K04402]
  GADD45A (108307085): growth arrest and DNA damage-inducible protein GADD45 alpha [K04402]
  STK4 (108313005): serine/threonine kinase 4 [K04411]
  MAPK8 (108286678): mitogen-activated protein kinase 8 isoform X1 [K04440; EC 2.7.11.24]
  MAPK9 (108295228): mitogen-activated protein kinase 9 isoform X2 [K04440; EC 2.7.11.24]
  MAPK10 (108315696): mitogen-activated protein kinase 10 isoform X1 [K04440; EC 2.7.11.24]
  MAPK11 (108286818): mitogen-activated protein kinase 11 isoform X1 [K04441; EC 2.7.11.24]
  MAPK12 (108286819): mitogen-activated protein kinase 12 isoform X1 [K04441; EC 2.7.11.24]
  MAPK13 (108300002): mitogen-activated protein kinase 13 [K04441; EC 2.7.11.24]
  MAPK14 (108300003): mitogen-activated protein kinase 14 isoform X1 [K04441; EC 2.7.11.24]
  AKT2 (108285792): RAC-beta serine/threonine-protein kinase isoform X1 [K04456; EC 2.7.11.1]
  AKT1 (108287186): RAC-alpha serine/threonine-protein kinase [K04456; EC 2.7.11.1]
  AKT3 (108306856): RAC-gamma serine/threonine-protein kinase isoform X1 [K04456; EC 2.7.11.1]
  CHUK (108306378): inhibitor of nuclear factor kappa-B kinase subunit alpha [K04467; EC 2.7.11.10]
  NLK (108296907): serine/threonine-protein kinase NLK isoform X1 [K04468; EC 2.7.11.24]
  CREBBP (108286559): CREB-binding protein isoform X1 [K04498; EC 2.3.1.48]
  EP300 (108290506): histone acetyltransferase p300 isoform X1 [K04498; EC 2.3.1.48]
  SMAD4 (108305081): mothers against decapentaplegic homolog 4 [K04501]
  CCND1 (108294139): G1/S-specific cyclin-D1 [K04503]
  INS (108288726): insulin [K04526]
  INSR (108304133): insulin receptor [K04527; EC 2.7.10.1]
  SOD2 (108310971): superoxide dismutase [Mn], mitochondrial [K04564; EC 1.15.1.1]
  GRM1 (108285804): metabotropic glutamate receptor 1 isoform X1 [K04603]
  TGFBR1 (108303878): TGF-beta receptor type-1 isoform X1 [K04674; EC 2.7.11.30]
  108316267: cyclin-dependent kinase inhibitor 2B [K04685]
  STAT3 (108289826): signal transducer and activator of transcription 3 isoform X1 [K04692]
  TNFSF10 (108305297): tumor necrosis factor ligand superfamily member 10 isoform X1 [K04721]
  ATM (108316892): serine-protein kinase ATM [K04728; EC 2.7.11.1]
  IL7R (108317638): interleukin-7 receptor subunit alpha [K05072]
  IGF1R (108294997): insulin-like growth factor 1 receptor [K05087; EC 2.7.10.1]
  IL6 (108303199): interleukin-6 isoform X1 [K05405]
  IL10 (108302085): interleukin-10 [K05443]
  IGF1 (108294842): insulin-like growth factor I isoform X2 [K05459]
  CCNB1 (108303636): G2/mitotic-specific cyclin-B1 [K05868]
  108304329: G2/mitotic-specific cyclin-B1 [K05868]
  PDPK1 (108291018): 3-phosphoinositide-dependent protein kinase 1 isoform X1 [K06276; EC 2.7.11.1]
  CDKN2D (108283581): cyclin-dependent kinase inhibitor 2D [K06623]
  CDKN1B (108304025): cyclin-dependent kinase inhibitor 1B [K06624]
  CDKN1A (108299987): cyclin-dependent kinase inhibitor 1 [K06625]
  PLK1 (108308528): serine/threonine-protein kinase PLK1 [K06631; EC 2.7.11.21]
  MDM2 (108300229): E3 ubiquitin-protein ligase Mdm2 isoform X1 [K06643; EC 2.3.2.27]
  IRS2 (108284872): insulin receptor substrate 2 [K07187]
  SLC2A4 (108306596): solute carrier family 2, facilitated glucose transporter member 4 isoform X1 [K07191]
  PRKAA1 (108307684): 5'-AMP-activated protein kinase catalytic subunit alpha-1 isoform X1 [K07198; EC 2.7.11.31]
  PRKAA2 (108314880): 5'-AMP-activated protein kinase catalytic subunit alpha-2 [K07198; EC 2.7.11.31]
  PRKAB1 (108290415): 5'-AMP-activated protein kinase subunit beta-1 [K07199]
  PRKAB2 (108293690): 5'-AMP-activated protein kinase subunit beta-2 isoform X1 [K07199]
  PRKAG2 (108297422): 5'-AMP-activated protein kinase subunit gamma-2 isoform X1 [K07200]
  PRKAG3 (108309073): 5'-AMP-activated protein kinase subunit gamma-3 [K07200]
  PRKAG1 (108316036): 5'-AMP-activated protein kinase subunit gamma-1 [K07200]
  FOXO1 (108313887): forkhead box protein O1 [K07201]
  IKBKB (108316185): inhibitor of nuclear factor kappa-B kinase subunit beta isoform X1 [K07209; EC 2.7.11.10]
  STK11 (108293173): serine/threonine-protein kinase STK11 isoform X1 [K07298; EC 2.7.11.1]
  KRAS (108300272): GTPase KRas isoform X2 [K07827]
  108289201: GTPase NRas-like [K07828]
  NRAS (108301162): GTPase NRas isoform X2 [K07828]
  ATG12 (108285034): ubiquitin-like protein ATG12 [K08336]
  108304551: ubiquitin-like protein ATG12 [K08336]
  108284210: GABA(A) receptor-associated protein [K08341]
  GABARAPL2 (108305814): gamma-aminobutyric acid receptor-associated protein-like 2 [K08341]
  GABARAP (108306609): GABA(A) receptor-associated protein [K08341]
  108310465: GABA(A) receptor-associated protein [K08341]
  GABARAPL1 (108315802): gamma-aminobutyric acid receptor-associated protein-like 1 [K08341]
  ARAF (108295532): serine/threonine-protein kinase A-Raf isoform X1 [K08845; EC 2.7.11.1]
  PLK2 (108318004): serine/threonine-protein kinase PLK2 [K08861; EC 2.7.11.21]
  PLK3 (108312731): serine\/threonine-protein kinase PLK3 [K08862; EC 2.7.11.21]
  PLK4 (108310570): serine/threonine-protein kinase PLK4 [K08863; EC 2.7.11.21]
  108289508: casein kinase I isoform X1 [K08960; EC 2.7.11.1]
  FOXG1 (108310523): forkhead box protein G [K09385]
  FOXO3 (108314715): forkhead box protein O3 [K09408]
  CCNG2 (108293444): cyclin-G2 [K10146]
  CCND2 (108316314): G1/S-specific cyclin-D2 [K10151]
  FBXO25 (108284435): F-box protein 25/32 [K10305]
  FBXO32 (108305967): F-box protein 25/32 [K10305]
  RAG1 (108305749): V(D)J recombination-activating protein 1 [K10628; EC 2.3.2.27]
  RAG2 (108305746): recombination-activating protein 2 [K10988]
  SIRT1 (108285090): NAD-dependent protein deacetylase sirtuin-1 [K11411; EC 2.3.1.286]
  SETD7 (108285584): histone-lysine N-methyltransferase SETD7 [K11431; EC 2.1.1.364]
  PRMT1 (108298393): protein arginine N-methyltransferase 1 isoform X1 [K11434; EC 2.1.1.319]
  USP7 (108308030): ubiquitin carboxyl-terminal hydrolase 7 isoform X1 [K11838; EC 3.4.19.12]
  FOXO4 (108294788): forkhead box protein O4 [K12358]
  SGK1 (108297394): serine/threonine-protein kinase Sgk1 isoform X1 [K13302; EC 2.7.11.1]
  SGK2 (108313717): serine/threonine-protein kinase Sgk2 isoform X1 [K13303; EC 2.7.11.1]
  SGK3 (108289636): serine/threonine-protein kinase Sgk3 [K13304; EC 2.7.11.1]
  TGFB1 (108285710): transforming growth factor beta-1 proprotein [K13375]
  TGFB2 (108302657): transforming growth factor beta-2 proprotein isoform X1 [K13376]
  TGFB3 (108304431): transforming growth factor beta-3 proprotein isoform X1 [K13377]
  HOMER3 (108284569): homer [K15010]
  HOMER2 (108285236): homer [K15010]
  HOMER1 (108288382): homer [K15010]
  BNIP3 (108292571): LOW QUALITY PROTEIN: BCL2/adenovirus E1B 19 kDa protein-interacting protein 3 [K15464]
  BCL6 (108318511): B-cell lymphoma 6 protein [K15618]
  IRS1 (108304802): insulin receptor substrate 1 [K16172]
  RBL2 (108305445): retinoblastoma-like protein 2 isoform X1 [K16332]
  BCL2L11 (108318653): bcl-2-like protein 11 isoform X1 [K16341]
  IRS4 (108316556): insulin receptor substrate 4 [K17446]
  KLF2 (108284467): Krueppel-like factor 2 [K17845]
  FOXO6 (108313401): forkhead box protein O6 [K17847]
  AGAP2 (108309739): Arf-GAP with GTPase, ANK repeat and PH domain-containing protein 2 [K17848]
  CCNB2 (108306824): G2/mitotic-specific cyclin-B2 [K21770]
  CCNB3 (108293025): G2/mitotic-specific cyclin-B3 [K21771]
  SMAD3 (108282687): mothers against decapentaplegic homolog 3 [K23605]
  DEPP1 (108293218): protein DEPP1 [K27679]

The pathway described above: FoxO signaling pathway - Cebus imitator (Panamanian white-faced capuchin)
KEGG pathway cimi04068
Class: Environmental Information Processing > Signal transduction
